# Efferocytosis - Nocardia sp. CS682
KEGG pathway noz04148
Organism: Nocardia sp. CS682 (Prokaryotes > Bacteria > Actinomycetota > Nocardia)
Derived from the reference map by orthology, which does not show that the pathway is active here.
Class: Cellular Processes > Transport and catabolism

[Genes]
- DMB37_04865: arginase [K01476; EC 3.5.3.1]
- DMB37_20430: arginase [K01476; EC 3.5.3.1]
- DMB37_08535: ornithine decarboxylase [K01581; EC 4.1.1.17]
